Molybdopterin biosynthesis in Chthonomonas calidirosea T49

Genome GCF_000427095.1 (Other_Bacteria); 4 of 12 orthologous groups present.

- MoaD, Molybdopterin synthase sulfur carrier subunit MoaD (COG1977; EC 2.8.1.12): CCALI_RS02655 (WP_016481927.1, 493 aa), CCALI_RS08080 (WP_016482993.1, 91 aa)
  2 [molybdopterin-synthase sulfur-carrier protein]-C-terminal-Gly-aminoethanethioate + cyclic pyranopterin phosphate + H2O = molybdopterin + 2 [molybdopterin-synthase sulfur-carrier protein]-C-terminal Gly-Gly + 2 H(+)
- MobA, Molybdopterin-guanine dinucleotide biosynthesis protein A (COG0746; EC 2.7.7.77): CCALI_RS05365 (WP_016482458.1, 260 aa)
  Mo-molybdopterin + GTP + H(+) = Mo-molybdopterin guanine dinucleotide + diphosphate
- ThiF, Molybdopterin biosynthesis adenylyltransferase (COG0476; EC 2.7.7.80): CCALI_RS02655 (WP_016481927.1, 493 aa)
  [molybdopterin-synthase sulfur-carrier protein]-C-terminal Gly-Gly + ATP + H(+) = [molybdopterin-synthase sulfur-carrier protein]-C-terminal Gly-Gly-AMP + diphosphate
- MoaB, Molybdopterin adenylyltransferase MoaB/MogA (COG0521; EC 2.7.7.75): CCALI_RS14745 (WP_016481974.1, 341 aa)
  molybdopterin + ATP + H(+) = adenylyl-molybdopterin + diphosphate
Not found in this genome: ModA (COG0725), ModB (COG4149), ModC (COG4148), MoaA (COG2896), MoaC (COG0315), MoaE (COG0314), MobB (COG1763), MoeA (COG0303)
